Type VII secretion system in Tessaracoccus flavescens SST-39T

Genome GCF_001998865.1 (Actinomycetota); 2 of 11 orthologous groups present.

- EccB, Type VII secretion system protein EccB (COG6049): BW733_RS06375 (WP_077348941.1, 459 aa)
- EccC, Type VII secretion system protein EccC (COG6062): BW733_RS06355 (WP_077348933.1, 1348 aa)
Not found in this genome: EccA (COG1223), EccE (COG6050), EspE (COG6052), EspF (COG6053), EspG (COG6054), EspH (COG6055), EspJ (COG6056), EspK (COG6057), EssA (COG6051)
